Salmonella infection - Mesitornis unicolor (brown roatelo)
KEGG pathway mui05132
Organism: Mesitornis unicolor (brown roatelo) (Eukaryotes > Animals > Birds > other Neoaves)
Projected from a reference pathway through KEGG orthologs, so not all of it need apply to this organism.
Class: Human Diseases > Infectious disease: bacterial

Interactions and regulation (reference wiring, genes placed by orthology):
  RAB5A/RAB5C binds PIK3C3.
  RAB7A/RAB7B binds RILP.
  RILP binds the complex of DYNC1H1 group (DYNC1H1, DYNC2H1, DYNC1LI1, DYNC1LI2, DYNC2LI1, DYNLT3, DYNLT1, 104542047 [DYNC1I], 104548010 [DYNC1I], 104535836 [DYNLL], 104535430 [DYNLL], 104536987 [DYNLL], 104548493 [DYNLRB], 104543845 [DYNLRB]) + DCTN2 group (DCTN2, DCTN3, DCTN4, DCTN5, DCTN6, ACTR1A).
  The complex of DYNC1H1 group + DCTN2 group binds the complex of TUBA8 group (TUBA8, 104545958 [TUBA], 104536087 [TUBA], 104536370 [TUBA], 104536835 [TUBA]) + TUBB6 group (TUBB6, TUBB1, 104535659 [TUBB], 104548364 [TUBB]).
  RAB7A/RAB7B binds FYCO1.
  FYCO1 binds KIF5B group (KIF5B, KLC1, 104536907 [KIF5], 104541422 [KLC]).
  KIF5B group binds the complex of TUBA8 group + TUBB6 group.
  ARL8B/104544266 [ARL8]/104542239 [ARL8] binds PLEKHM2.
  PLEKHM2 activates KIF5B group.
  PLEKHM2 inhibits RAB9A/RAB9B.
  RAB9A/RAB9B indirectly activates M6PR.
  RAB9A/RAB9B binds GCC2.
  PFN3/PFN4/PFN2 indirectly activates 104535615 [ACTB_G1]/104539636 [ACTB_G1]/104538689 [ACTB_G1].
  RALA activates the complex of EXOC2 + EXOC5.
  104533996 [ARHGEF26] activates 104546595 [RHOG]/104535931 [RHOG].
  104546595 [RHOG]/104535931 [RHOG] activates ELMO2.
  CDC42 indirectly activates NOD1 and PAK1/PAK3.
  PAK1/PAK3 activates RAF1 by phosphorylation.
  RAF1 activates MAP2K1/MAP2K2 by phosphorylation.
  MAP2K1/MAP2K2 activates 104534766 [ERK] by phosphorylation.
  104534766 [ERK] activates JUN.
  JUN induces expression of 104548801 [IL1B], IL6 and 104538275 [IL8]/104538276 [IL8].
  NOD1 activates RIPK2/104545071 [RIPK2]/104535310 [RIPK2].
  RIPK2/104545071 [RIPK2]/104535310 [RIPK2] indirectly activates NFKB1.
  NFKB1 induces expression of 104548801 [IL1B], IL6 and 104538275 [IL8]/104538276 [IL8].
  104535946 [RHOA] indirectly activates NOD1.
  RAC1 indirectly activates NOD1 and PAK1/PAK3.
  RAC1 activates the complex of WASF3 + ABI1 + NCKAP1/104545272 [NCKAP1] + CYFIP2/104542544 [CYFIP].
  The complex of WASF3 + ABI1 + NCKAP1/104545272 [NCKAP1] + CYFIP2/104542544 [CYFIP] activates ACTR2 group (ACTR2, ACTR3, ARPC5, ARPC4, ARPC3, ARPC1B, ARPC1A, ARPC2, 104533148 [ACTR3]).
  ACTR2 group activates 104535615 [ACTB_G1]/104539636 [ACTB_G1]/104538689 [ACTB_G1].
  PIK3CA group (PIK3CA, PIK3CB, PIK3CD, PIK3CG, PIK3C2A) is linked to CYTH4/CYTH3 via Phosphatidylinositol-3,4,5-trisphosphate.
  PIK3CA group is linked to SNX9/SNX33/SNX18 via 1-Phosphatidyl-1D-myo-inositol 3,4-bisphosphate.
  SNX9/SNX33/SNX18 indirectly activates WASL.
  CYTH4/CYTH3 activates ARF6.
  ARF6 activates ARF1.
  ARF1 activates the complex of WASF3 + ABI1 + NCKAP1/104545272 [NCKAP1] + CYFIP2/104542544 [CYFIP].
  HSP90AB1/HSP90B1/104534415 [HSP90A] activates RIPK2/104545071 [RIPK2]/104535310 [RIPK2].
  CSE1L activates KPNA4/KPNA3/104547313 [KPNA1].
  KPNA4/KPNA3/104547313 [KPNA1] activates NFKB1.
  The complex of LY96 + TLR4 activates the complex of MYD88 + TIRAP.
  The complex of MYD88 + TIRAP activates IRAK4.
  IRAK4 activates TRAF6.
  TRAF6 activates the complex of MAP3K7 + TAB1/TAB2/TAB3.
  The complex of MAP3K7 + TAB1/TAB2/TAB3 activates the complex of IKBKB + CHUK, MAP2K3/MAP2K6 and 104546836 [MAP2K4] by phosphorylation.
  The complex of IKBKB + CHUK phosphorylates NFKBIA.
  NFKBIA dissociates from NFKB1.
  104546836 [MAP2K4] activates MAPK9/104544253 [JNK] by phosphorylation.
  MAPK9/104544253 [JNK] activates JUN by phosphorylation.
  MAP2K3/MAP2K6 activates 104534766 [ERK] and 104538133 [P38] group (104538133 [P38], 104544084 [P38], 104539184 [P38], 104547036 [P38]) by phosphorylation.
  104538133 [P38] group activates JUN.
  104542596 [TLR2]/104536714 [TLR2] activates the complex of MYD88 + TIRAP.
  The complex of MYD88 + TIRAP activates IRAK4.
  The complex of SKP1 + FBXO22 activates NFKBIA by ubiquitination.
  TLR5 activates MYD88.
  MYD88 activates IRAK4.
  104544529 [HRAS] activates RAF1.
  CTNNB1 activates TCF7L2/LEF1/104543267 [TCF7].
  104544344 [TNFRSF1A] activates the complex of TRADD + TRAF2 + 104538113 [RIPK1] + 104533966 [BIRC2_3].
  The complex of TRADD + TRAF2 + 104538113 [RIPK1] + 104533966 [BIRC2_3] activates the complex of MAP3K7 + TAB1/TAB2/TAB3 and FADD.
  FADD activates 104536360 [CASP8]/104536361 [CASP8].
  104536360 [CASP8]/104536361 [CASP8] activates CASP3 and CASP7/104544183 [CASP7].
  GAPDH activates the complex of TRADD + TRAF2 + 104538113 [RIPK1] + 104533966 [BIRC2_3].
  RHOB/RHOH indirectly activates AKT3/104543356 [AKT].
  AKT3/104543356 [AKT] indirectly inhibits CASP3.
  TRAF6 indirectly inhibits BCL2.
  TRAF6 indirectly activates BAK1.
  BAK1 indirectly activates 104535598 [CYC]/104540923 [CYC].
  AKT3/104543356 [AKT] indirectly inhibits 104546136 [CASP1].
  104546136 [CASP1] indirectly activates 104546136 [CASP1].
  104546136 [CASP1] activates IL18 and 104548801 [IL1B].
  RAC1 indirectly activates 104546136 [CASP1].
  104546136 [CASP1] indirectly activates 104546136 [CASP1].

Genes:
  PODXL (104538389): podocalyxin [K06817]
  PTPRC (104545804): receptor-type tyrosine-protein phosphatase C [K06478; EC 3.1.3.48]
  RAB5A (104548876): ras-related protein Rab-5A isoform X1 [K07887]
  RAB5C (104539875): ras-related protein Rab-5C isoform X1 [K07889]
  PIK3C3 (104543268): phosphatidylinositol 3-kinase catalytic subunit type 3 [K00914; EC 2.7.1.137]
  RAB7A (104535130): ras-related protein Rab-7a [K07897; EC 3.6.5.2]
  RAB7B (104535669): ras-related protein Rab-7b [K07898]
  104546972: LOW QUALITY PROTEIN: pleckstrin homology domain-containing family M member 1-like [K23282]
  VPS11 (104546402): LOW QUALITY PROTEIN: vacuolar protein sorting-associated protein 11 homolog [K20179]
  VPS18 (104542778): vacuolar protein sorting-associated protein 18 homolog [K20181]
  VPS33A (104533647): vacuolar protein sorting-associated protein 33A [K20182]
  VPS39 (104539941): vam6/Vps39-like protein [K20183]
  VPS41 (104542709): vacuolar protein sorting-associated protein 41 homolog [K20184]
  RILP (104534979): LOW QUALITY PROTEIN: rab-interacting lysosomal protein [K13883]
  DYNC1H1 (104533373): cytoplasmic dynein 1 heavy chain 1 [K10413]
  DYNC2H1 (104542800): cytoplasmic dynein 2 heavy chain 1 [K10414]
  104542047: cytoplasmic dynein 1 intermediate chain 2 isoform X1 [K10415]
  104548010: cytoplasmic dynein 1 intermediate chain 1 [K10415]
  DYNC1LI1 (104534910): cytoplasmic dynein 1 light intermediate chain 1 [K10416]
  DYNC1LI2 (104548915): cytoplasmic dynein 1 light intermediate chain 2 [K10416]
  DYNC2LI1 (104545778): cytoplasmic dynein 2 light intermediate chain 1 [K10417]
  104535836: dynein light chain 1, cytoplasmic [K10418]
  104535430: dynein light chain 1, cytoplasmic-like [K10418]
  104536987: dynein light chain 2, cytoplasmic [K10418]
  104548493: dynein light chain roadblock-type 1 [K10419]
  104543845: dynein light chain roadblock-type 2-like [K10419]
  DYNLT3 (104539846): dynein light chain Tctex-type 3 [K10420]
  DYNLT1 (104540805): dynein light chain Tctex-type 1 isoform X1 [K10420]
  DCTN2 (104543054): LOW QUALITY PROTEIN: dynactin subunit 2 [K10424]
  DCTN3 (104538741): dynactin subunit 3 [K10425]
  DCTN4 (104545112): dynactin subunit 4 isoform X1 [K10426]
  DCTN5 (104535121): dynactin subunit 5 [K10427]
  DCTN6 (104534552): dynactin subunit 6 [K10428]
  ACTR1A (104542683): alpha-centractin [K16575]
  104545958: LOW QUALITY PROTEIN: tubulin alpha-5 chain-like [K07374]
  TUBA8 (104541149): tubulin alpha-8 chain [K07374]
  104536087: tubulin alpha-3 chain [K07374]
  104536370: tubulin alpha-8 chain [K07374]
  104536835: tubulin alpha-3 chain-like [K07374]
  TUBB6 (104540190): tubulin beta-6 chain [K07375]
  TUBB1 (104536256): tubulin beta-1 chain [K07375]
  104535659: tubulin beta chain [K07375]
  104548364: tubulin beta-7 chain [K07375]
  FYCO1 (104537425): FYVE and coiled-coil domain-containing protein 1 [K21954]
  104544266: ADP-ribosylation factor-like protein 8A [K07955]
  104542239: ADP-ribosylation factor-like protein 8B [K07955]
  ARL8B (104537699): ADP-ribosylation factor-like protein 8B [K07955]
  PLEKHM2 (104537962): LOW QUALITY PROTEIN: pleckstrin homology domain-containing family M member 2 [K15348]
  KIF5B (104539383): kinesin-1 heavy chain [K10396; EC 5.6.1.3]
  104536907: kinesin heavy chain isoform 5C [K10396; EC 5.6.1.3]
  104541422: kinesin light chain 1-like [K10407]
  KLC1 (104537481): kinesin light chain 1 isoform X1 [K10407]
  ACBD3 (104541887): Golgi resident protein GCP60 [K23935]
  104535946: transforming protein RhoA [K04513]
  M6PR (104540128): cation-dependent mannose-6-phosphate receptor [K10089]
  RAB9A (104537738): ras-related protein Rab-9A [K07899]
  RAB9B (104544451): ras-related protein Rab-9B [K07900]
  GCC2 (104548000): GRIP and coiled-coil domain-containing protein 2 [K20282]
  PFN3 (104539163): profilin-3 [K05759]
  PFN4 (104537025): LOW QUALITY PROTEIN: profilin-4 [K05759]
  PFN2 (104537745): profilin-2 [K05759]
  104544068: exocyst complex component 7-like [K07195]
  EXOC5 (104542552): exocyst complex component 5 [K19984]
  EXOC2 (104538160): exocyst complex component 2 [K17637]
  RALA (104536450): ras-related protein Ral-A [K07834]
  104535615: actin, cytoplasmic type 5 isoform X1 [K05692]
  104539636: LOW QUALITY PROTEIN: actin, cytoplasmic 1-like [K05692]
  104538689: actin, cytoplasmic 1-like [K05692]
  ANXA2 (104533721): annexin A2 [K17092]
  RHOJ (104543658): rho-related GTP-binding protein RhoJ [K07864]
  104533996: rho guanine nucleotide exchange factor 26-like [K13744]
  104546595: rho-related GTP-binding protein RhoG [K07863]
  104535931: rho-related GTP-binding protein RhoG-like [K07863]
  ELMO2 (104533664): engulfment and cell motility protein 2 [K18985]
  104534110: myosin regulatory light chain 2A, cardiac muscle isoform [K10351]
  104534675: myosin regulatory light polypeptide 9 [K12755]
  104539429: myosin regulatory light polypeptide 9-like [K12755]
  104544041: myosin regulatory light chain 2B, cardiac muscle isoform [K12756]
  104548358: myosin regulatory light chain 2, smooth muscle minor isoform-like isoform X1 [K12757]
  104548359: myosin regulatory light chain 2, smooth muscle minor isoform isoform X1 [K12757]
  FHOD1 (104535930): FH1/FH2 domain-containing protein 1 [K23938]
  CDC42 (104545955): cell division control protein 42 homolog isoform X1 [K04393]
  RAC1 (104541483): ras-related C3 botulinum toxin substrate 1 [K04392]
  NCKAP1 (104544672): nck-associated protein 1 [K05750]
  104545272: LOW QUALITY PROTEIN: nck-associated protein 1-like [K05750]
  CYFIP2 (104539295): cytoplasmic FMR1-interacting protein 2 isoform X1 [K05749]
  104542544: cytoplasmic FMR1-interacting protein 1 [K05749]
  ABI1 (104536919): abl interactor 1 [K23649]
  WASF3 (104534938): wiskott-Aldrich syndrome protein family member 3 [K06083]
  ACTR2 (104544218): actin-related protein 2 [K17260]
  104533148: actin-related protein 3B [K18584]
  ACTR3 (104536453): actin-related protein 3 [K18584]
  ARPC1B (104540496): LOW QUALITY PROTEIN: actin-related protein 2/3 complex subunit 1B [K05757]
  ARPC1A (104548086): actin-related protein 2/3 complex subunit 1A [K05757]
  ARPC2 (104544496): actin-related protein 2/3 complex subunit 2 [K05758]
  ARPC3 (104547094): actin-related protein 2/3 complex subunit 3 [K05756]
  ARPC4 (104539885): actin-related protein 2/3 complex subunit 4 [K05755]
  ARPC5 (104542527): actin-related protein 2/3 complex subunit 5 [K05754]
  PAK1 (104544943): serine/threonine-protein kinase PAK 1 isoform X1 [K04409; EC 2.7.11.1]
  PAK3 (104539351): serine/threonine-protein kinase PAK 3 isoform X1 [K05733; EC 2.7.11.1]
  PIK3CA (104539124): phosphatidylinositol 4,5-bisphosphate 3-kinase catalytic subunit alpha isoform [K00922; EC 2.7.1.153]
  PIK3CB (104533994): phosphatidylinositol 4,5-bisphosphate 3-kinase catalytic subunit beta isoform isoform X1 [K00922; EC 2.7.1.153]
  PIK3CD (104536105): phosphatidylinositol 4,5-bisphosphate 3-kinase catalytic subunit delta isoform [K00922; EC 2.7.1.153]
  PIK3CG (104533173): phosphatidylinositol 4,5-bisphosphate 3-kinase catalytic subunit gamma isoform [K21289; EC 2.7.1.153]
  PIK3C2A (104547266): phosphatidylinositol 4-phosphate 3-kinase C2 domain-containing subunit alpha [K00923; EC 2.7.1.154]
  CYTH4 (104542789): cytohesin-4 [K18441]
  CYTH3 (104543815): cytohesin-3 [K18441]
  ARF6 (104535959): ADP-ribosylation factor 6 [K07941]
  ARF1 (104545442): ADP-ribosylation factor 1 isoform X1 [K07937]
  SNX9 (104541121): sorting nexin-9 isoform X1 [K17923]
  SNX33 (104548484): LOW QUALITY PROTEIN: sorting nexin-33 [K17923]
  SNX18 (104537372): LOW QUALITY PROTEIN: sorting nexin-18 [K17923]
  WASL (104535293): neural Wiskott-Aldrich syndrome protein [K23612]
  104542596: toll-like receptor 2 type-2 [K10159]
  104536714: toll-like receptor 2 type-1 [K10159]
  TIRAP (104541925): toll/interleukin-1 receptor domain-containing adapter protein [K05403]
  MYD88 (104545424): myeloid differentiation primary response protein MyD88 [K04729]
  TLR4 (104547901): toll-like receptor 4 [K10160]
  LY96 (104533412): lymphocyte antigen 96 [K05400]
  TLR5 (104548265): LOW QUALITY PROTEIN: toll-like receptor 5 [K10168]
  IRAK4 (104534214): interleukin-1 receptor-associated kinase 4 [K04733; EC 2.7.11.1]
  TRAF6 (104548272): TNF receptor-associated factor 6 [K03175; EC 2.3.2.27]
  MAP3K7 (104536541): mitogen-activated protein kinase kinase kinase 7 isoform X1 [K04427; EC 2.7.11.25]
  TAB1 (104541594): TGF-beta-activated kinase 1 and MAP3K7-binding protein 1 isoform X1 [K04403]
  TAB2 (104536892): LOW QUALITY PROTEIN: TGF-beta-activated kinase 1 and MAP3K7-binding protein 2 [K04404]
  TAB3 (104544731): TGF-beta-activated kinase 1 and MAP3K7-binding protein 3 [K12793]
  CHUK (104546789): inhibitor of nuclear factor kappa-B kinase subunit alpha [K04467; EC 2.7.11.10]
  IKBKB (104533819): inhibitor of nuclear factor kappa-B kinase subunit beta [K07209; EC 2.7.11.10]
  NFKBIA (104538960): NF-kappa-B inhibitor alpha [K04734]
  NFKB1 (104537709): nuclear factor NF-kappa-B p105 subunit [K02580]
  NOD1 (104547108): nucleotide-binding oligomerization domain-containing protein 1 [K08727]
  HSP90AB1 (104539063): LOW QUALITY PROTEIN: heat shock protein HSP 90-beta [K04079]
  104534415: heat shock protein HSP 90-alpha [K04079]
  HSP90B1 (104542743): endoplasmin [K09487]
  RIPK2 (104539630): receptor-interacting serine/threonine-protein kinase 2 [K08846; EC 2.7.11.1]
  104545071: receptor-interacting serine/threonine-protein kinase 2-like [K08846; EC 2.7.11.1]
  104535310: receptor-interacting serine/threonine-protein kinase 2-like [K08846; EC 2.7.11.1]
  CSE1L (104533762): exportin-2 isoform X1 [K18423]
  104547313: importin subunit alpha-5 [K23940]
  KPNA4 (104534109): importin subunit alpha-3 [K23583]
  KPNA3 (104541009): importin subunit alpha-4 [K23583]
  104544529: GTPase HRas [K02833]
  RAF1 (104541372): RAF proto-oncogene serine/threonine-protein kinase isoform X1 [K04366; EC 2.7.11.1]
  MAP2K1 (104546901): dual specificity mitogen-activated protein kinase kinase 1 [K04368; EC 2.7.12.2]
  MAP2K2 (104540075): dual specificity mitogen-activated protein kinase kinase 2 [K04369; EC 2.7.12.2]
  104534766: mitogen-activated protein kinase 1 [K04371; EC 2.7.11.24]
  MAP2K3 (104544376): dual specificity mitogen-activated protein kinase kinase 3 [K04432; EC 2.7.12.2]
  MAP2K6 (104537914): LOW QUALITY PROTEIN: dual specificity mitogen-activated protein kinase kinase 6 [K04433; EC 2.7.12.2]
  104538133: mitogen-activated protein kinase 11-like [K04441; EC 2.7.11.24]
  104544084: mitogen-activated protein kinase 12-like [K04441; EC 2.7.11.24]
  104539184: mitogen-activated protein kinase 14 [K04441; EC 2.7.11.24]
  104547036: mitogen-activated protein kinase 13-like [K04441; EC 2.7.11.24]
  104546836: LOW QUALITY PROTEIN: dual specificity mitogen-activated protein kinase kinase 4-like [K04430; EC 2.7.12.2]
  104544253: mitogen-activated protein kinase 10 isoform X1 [K04440; EC 2.7.11.24]
  MAPK9 (104534693): mitogen-activated protein kinase 9 isoform X1 [K04440; EC 2.7.11.24]
  JUN (104535854): transcription factor AP-1 [K04448]
  104548801: interleukin-1 receptor antagonist protein-like [K04519]
  IL6 (104535351): interleukin-6 [K05405]
  104538275: interleukin-8-like [K10030]
  104538276: interleukin-8 [K10030]
  CTNNB1 (104542983): catenin beta-1 [K02105]
  104543267: lymphoid enhancer-binding factor 1-like [K02620]
  TCF7L2 (104548075): transcription factor 7-like 2 [K04491]
  LEF1 (104543451): lymphoid enhancer-binding factor 1 [K04492]
  FBXO22 (104541036): F-box only protein 22 [K10302]
  SKP1 (104548352): S-phase kinase-associated protein 1 [K03094]
  104544344: tumor necrosis factor receptor superfamily member 1A-like [K03158]
  TRAF2 (104546430): TNF receptor-associated factor 2 [K03173; EC 2.3.2.27]
  TRADD (104533774): tumor necrosis factor receptor type 1-associated DEATH domain protein [K03171]
  104533966: inhibitor of apoptosis protein [K16060]
  104538113: receptor-interacting serine/threonine-protein kinase 1-like [K02861; EC 2.7.11.1]
  GAPDH (104545086): glyceraldehyde-3-phosphate dehydrogenase [K00134; EC 1.2.1.12]
  TNFSF10 (104533814): tumor necrosis factor ligand superfamily member 10 [K04721]
  FADD (104543590): FAS-associated death domain protein [K02373]
  104536360: caspase-8-like [K04398; EC 3.4.22.61]
  104536361: caspase-8-like [K04398; EC 3.4.22.61]
  BAK1 (104538866): bcl-2 homologous antagonist/killer [K14021]
  104535598: cytochrome c [K08738]
  104540923: LOW QUALITY PROTEIN: cytochrome c, somatic-like [K08738]
  BCL2 (104537605): apoptosis regulator Bcl-2 [K02161]
  CASP3 (104540444): caspase-3 [K02187; EC 3.4.22.56]
  104544183: caspase-3-like [K04397; EC 3.4.22.60]
  CASP7 (104538620): caspase-7 isoform X1 [K04397; EC 3.4.22.60]
  RHOB (104547386): rho-related GTP-binding protein RhoB [K07856]
  RHOH (104541406): rho-related GTP-binding protein RhoH [K07873]
  AKT3 (104545762): RAC-gamma serine/threonine-protein kinase isoform X1 [K04456; EC 2.7.11.1]
  104543356: RAC-beta serine/threonine-protein kinase [K04456; EC 2.7.11.1]
  MLKL (104546189): mixed lineage kinase domain-like protein [K08849; EC 2.7.11.1]
  TXN2 (104542720): thioredoxin, mitochondrial [K03671]
  TXN (104537759): thioredoxin [K03671]
  104546136: caspase-1-like [K01370; EC 3.4.22.36]
  IL18 (104546623): interleukin-18 [K05482]
